Organism: Methanotorris formicicus Mc-S-70. Proteins placed by automatic annotation (unreviewed entries).

Member: tRNA-guanine(15) transglycosylase (EC 2.4.2.48). Genes: tgtA (MetfoDRAFT_1404, H1L030)
  guanosine(15) in tRNA + 7-cyano-7-carbaguanine = 7-cyano-7-carbaguanosine(15) in tRNA + guanine [RHEA:43164]
Other members. Genes: MetfoDRAFT_1282 (H1KZQ9)

Pathway: archaeosine-tRNA biosynthesis (trna modification) in Methanotorris formicicus Mc-S-70.
